Organism: Streptomyces aquilus. Proteins placed by automatic annotation (unreviewed entries).

Member: enoyl-[acyl-carrier-protein] reductase (NADH) (EC 1.3.1.9). Genes: fabI (EJC51_12120, A0A3S9HXF3), fabI (EJC51_43830, A0A3S9IDG2)
  a 2,3-saturated acyl-[ACP] + NAD(+) = a (2E)-enoyl-[ACP] + NADH + H(+) [RHEA:10240]

Pathway: mycolic acid biosynthesis (lipid metabolism) in Streptomyces aquilus.
